Organism: Solanum lycopersicum
Source: MapMan bin assignment (PLAZA 5.0)

Genes assigned to this bin (1):
- LOC101260819 (uncharacterized LOC101260819)

MapMan bin: Protein biosynthesis > translation initiation > Pre-Initiation Complex (PIC) module > eIF2 Met-tRNA binding factor activity > eIF2-regulatory factor (eIF5C)
Identifier: 17.4.1.2.4
Parent bin: Protein biosynthesis > translation initiation > Pre-Initiation Complex (PIC) module > eIF2 Met-tRNA binding factor activity
